L-tryptophan biosynthesis in Micromonospora nigra

Class: Amino-acid biosynthesis. Proteins placed by automatic annotation (unreviewed entries).

Sub-pathway: L-tryptophan from chorismate
Step 1 of 5: anthranilate synthase (EC 4.1.3.27). Genes: trpE (GA0070616_0866, A0A1C6RFP6)
  chorismate + L-glutamine = anthranilate + pyruvate + L-glutamate + H(+) [RHEA:21732]
Step 2 of 5: anthranilate phosphoribosyltransferase (EC 2.4.2.18). Genes: trpD (GA0070616_1008, A0A1C6RGV7)
  N-(5-phospho-beta-D-ribosyl)anthranilate + diphosphate = 5-phospho-alpha-D-ribose 1-diphosphate + anthranilate [RHEA:11768]
Step 4 of 5: indole-3-glycerol-phosphate synthase (EC 4.1.1.48). Genes: trpC (GA0070616_0863, A0A1C6RFR4)
  1-(2-carboxyphenylamino)-1-deoxy-D-ribulose 5-phosphate + H(+) = (1S,2R)-1-C-(indol-3-yl)glycerol 3-phosphate + CO2 + H2O [RHEA:23476]
Step 5 of 5: tryptophan synthase (EC 4.2.1.20). Genes: trpB (GA0070616_0862, A0A1C6RFJ9), trpA (GA0070616_0861, A0A1C6RFM8)
  (1S,2R)-1-C-(indol-3-yl)glycerol 3-phosphate + L-serine = D-glyceraldehyde 3-phosphate + L-tryptophan + H2O [RHEA:10532]
